Protein biosynthesis > translation elongation > eEF2 mRNA-translocation factor activity > regulatory eEF2 diphthamide-modification > diphthamide biosynthesis chaperone (DPH3)
Asparagus officinalis, MapMan bin assignment (PLAZA 5.0)

Identifier: 17.5.2.2.3
Parent bin: Protein biosynthesis > translation elongation > eEF2 mRNA-translocation factor activity > regulatory eEF2 diphthamide-modification

Genes assigned to this bin (2):
- evm.TU.AsparagusV1_06.1852.V1.1
- evm.TU.AsparagusV1_07.3379.V1.1
